Organism: Oryza alta
Source: MapMan bin assignment (PLAZA 5.0)

NADPH-oxidase (19):
GWHGAZTO097963, GWHGAZTO055033, GWHGAZTO035836, GWHGAZTO002581, GWHGAZTO084198, GWHGAZTO058156, GWHGAZTO057237, GWHGAZTO064331, GWHGAZTO048804, GWHGAZTO035269, GWHGAZTO095406, GWHGAZTO015348, GWHGAZTO055030, GWHGAZTO067224, GWHGAZTO051543, GWHGAZTO012284, GWHGAZTO084770, GWHGAZTO005831, GWHGAZTO004904

Xanthine dehydrogenase (2):
GWHGAZTO024751, GWHGAZTO074867

MapMan bin: Redox homeostasis > controlled reactive oxygen generation
Identifier: 10.1
Parent bin: Redox homeostasis
Child terms with annotated genes: Redox homeostasis > controlled reactive oxygen generation > NADPH-oxidase (Rboh) (19); Redox homeostasis > controlled reactive oxygen generation > xanthine dehydrogenase (2)
